Gut microbiome atlas model msp_0476: Aminoacyl-tRNA biosynthesis
Organism: Muribaculaceae bacterium sp5 (metagenomic species pangenome msp_0476)
18 reactions.
The model file names no subsystems; reactions are grouped by the subsystem or pathway that their identifiers have in BiGG, VMH, KEGG or MetaCyc, so a group may be only a fragment of its pathway.

1. L-Tyrosine:tRNA(Tyr) ligase (AMP-forming) (rxn06280), EC 6.1.1.1
   ATP + H+ + L-Tyrosine + tRNA(Tyr) → PPi + AMP + L-Tyrosyl-tRNA(Tyr)  (cytosol)

2. L-Alanine:tRNA(Ala) ligase (AMP-forming) (rxn06300), EC 6.1.1.7
   ATP + L-Alanine + H+ + tRNA(Ala) → PPi + AMP + L-Alanyl-tRNA  (cytosol)

3. L-Arginine:tRNA(Arg) ligase (AMP-forming) (rxn06432), EC 6.1.1.19
   ATP + L-Arginine + H+ + tRNA(Arg) → PPi + AMP + L-Arginyl-tRNA  (cytosol)

4. L-Asparagine:tRNA(Asn) ligase (AMP-forming) (rxn06434), EC 6.1.1.22
   ATP + H+ + L-Asparagine + tRNA(Asn) → PPi + AMP + Asn-tRNA(Asn)  (cytosol)

5. L-Cysteine:tRNA(Cys) ligase (AMP-forming) (rxn06435), EC 6.1.1.16
   ATP + H+ + L-Cysteine + tRNA(Cys) → PPi + AMP + L-Cysteinyl-tRNA(Cys)  (cytosol)

6. L-Glutamine:tRNA(Gln) ligase (AMP-forming) (rxn06437), EC 6.1.1.18
   ATP + L-Glutamine + H+ + tRNA(Gln) → PPi + AMP + Gln-tRNA(Gln)  (cytosol)

7. Glycine:tRNA(Gly) ligase (AMP-forming) (rxn06438), EC 6.1.1.14
   ATP + Glycine + H+ + tRNA(Gly) → PPi + AMP + Glycyl-tRNA(Gly)  (cytosol)

8. L-Histidine:tRNA(His) ligase (AMP-forming) (rxn06439), EC 6.1.1.21
   ATP + H+ + L-Histidine + tRNA(His) → PPi + AMP + L-Histidyl-tRNA(His)  (cytosol)

9. L-Isoleucine:tRNA(Ile) ligase (AMP-forming) (rxn06440), EC 6.1.1.5
   ATP + H+ + L-Isoleucine + tRNA(Ile) → PPi + AMP + L-Isoleucyl-tRNA(Ile)  (cytosol)

10. L-Leucine:tRNA(Leu) ligase (AMP-forming) (rxn06441), EC 6.1.1.4
   ATP + H+ + L-Leucine + tRNA(Leu) → PPi + AMP + L-Leucyl-tRNA  (cytosol)

11. L-Methionine:tRNAMet ligase (AMP-forming) (rxn06443), EC 6.1.1.10
   ATP + L-Methionine + H+ + tRNA(Met) → PPi + AMP + L-Methionyl-tRNA  (cytosol)

12. L-Phenylalanine:tRNA(Ala) ligase (AMP-forming) (rxn06444), EC 6.1.1.20
   ATP + L-Phenylalanine + H+ + tRNA(Phe) → PPi + AMP + L-Phenylalanyl-tRNA(Phe)  (cytosol)

13. L-Proline:tRNA(Pro) ligase (AMP-forming) (rxn06445), EC 6.1.1.15
   ATP + H+ + L-Proline + tRNA(Pro) → PPi + AMP + L-Prolyl-tRNA(Pro)  (cytosol)

14. L-Serine:tRNA(Ser) ligase (AMP-forming) (rxn06446), EC 6.1.1.11
   ATP + L-Serine + tRNA(Ser) → PPi + AMP + L-Seryl-tRNA(Ser)  (cytosol)

15. L-Threonine:tRNA(Thr) ligase (AMP-forming) (rxn06447), EC 6.1.1.3
   ATP + L-Threonine + tRNA(Thr) → PPi + AMP + L-Threonyl-tRNA(Thr)  (cytosol)

16. L-Tryptophan -tRNA(Trp) ligase (AMP-forming) (rxn06448), EC 6.1.1.2
   ATP + L-Tryptophan + H+ + tRNA(Trp) → PPi + AMP + L-Tryptophanyl-tRNA(Trp)  (cytosol)

17. L-Valine:tRNAVal ligase (AMP-forming) (rxn06449), EC 6.1.1.9
   ATP + H+ + L-Valine + tRNA(Val) → PPi + AMP + L-Valyl-tRNA(Val)  (cytosol)

18. L-Aspartate:tRNA(Asp) ligase (AMP-forming) (rxn06936), EC 6.1.1.12, 6.1.1.23
   ATP + L-Aspartate + H+ + tRNA(Asp) → PPi + AMP + L-Aspartyl-tRNA(Asp)  (cytosol)